# RNA biosynthesis > transcriptional regulation > MYB  transcription factor superfamily > transcription factor (MYB-related)

Organism: Cenchrus purpureus
Source: MapMan bin assignment (PLAZA 5.0)

Genes assigned to this bin (92):
GWHGAORA002194, GWHGAORA043972, GWHGAORA002195, GWHGAORA038962, GWHGAORA009019, GWHGAORA045480, GWHGAORA004156, GWHGAORA064196, GWHGAORA052797, GWHGAORA041014, GWHGAORA041078, GWHGAORA002196, GWHGAORA009021, GWHGAORA063615, GWHGAORA039442, GWHGAORA040993, GWHGAORA017176, GWHGAORA008514, GWHGAORA004063, GWHGAORA049247, GWHGAORA038083, GWHGAORA044065, GWHGAORA046689, GWHGAORA039134, GWHGAORA060392,
GWHGAORA026958, GWHGAORA035801, GWHGAORA056655, GWHGAORA041383, GWHGAORA004361, GWHGAORA020684, GWHGAORA035904, GWHGAORA013182, GWHGAORA013055, GWHGAORA013200, GWHGAORA030888, GWHGAORA032304, GWHGAORA024955, GWHGAORA002198, GWHGAORA065462, GWHGAORA059221, GWHGAORA029484, GWHGAORA035737, GWHGAORA004188, GWHGAORA049190, GWHGAORA064130, GWHGAORA032303, GWHGAORA064240, GWHGAORA030830, GWHGAORA038861,
GWHGAORA044066, GWHGAORA039034, GWHGAORA002197, GWHGAORA052776, GWHGAORA023953, GWHGAORA032367, GWHGAORA055320, GWHGAORA043551, GWHGAORA038961, GWHGAORA055248, GWHGAORA053420, GWHGAORA059389, GWHGAORA003137, GWHGAORA028334, GWHGAORA038940, GWHGAORA026891, GWHGAORA016927, GWHGAORA038939, GWHGAORA033934, GWHGAORA032504, GWHGAORA041390, GWHGAORA053191, GWHGAORA038084, GWHGAORA013165, GWHGAORA024963,
GWHGAORA038109, GWHGAORA003995, GWHGAORA028317, GWHGAORA016587, GWHGAORA055262, GWHGAORA033948, GWHGAORA032162, GWHGAORA052803, GWHGAORA044202, GWHGAORA032737, GWHGAORA033461, GWHGAORA003163, GWHGAORA057034, GWHGAORA003994, GWHGAORA033886, GWHGAORA003136, GWHGAORA020674

Identifier: 15.5.2.2
Parent bin: RNA biosynthesis > transcriptional regulation > MYB  transcription factor superfamily
